Protein translocation > chloroplast > inner envelope Sec2 post-import insertion system > component SecA2
Trifolium pratense, MapMan bin assignment (PLAZA 5.0)

Identifier: 23.1.4.1
Parent bin: Protein translocation > chloroplast > inner envelope Sec2 post-import insertion system

Genes assigned to this bin (1):
- TPR.G13471
